Glutathione metabolism - Borreliella lanei
KEGG pathway blan00480
Organism: Borreliella lanei (Prokaryotes > Bacteria > Spirochaetota > Borreliella)
The steps and any description are KEGG's general ones. This genome's genes are matched to them by orthology.
Class: Metabolism > Metabolism of other amino acids

[Reactions]
Cys-Gly => Glycine + L-Cysteine. Cys-Gly + H2O <=> L-Cysteine + Glycine (R00899, EC 3.4.13.-). Catalysed by dipeptidase D: pepD (QIA23_03560).
R-S-Cysteinylglycine => S-Substituted L-cysteine + Glycine. R-S-Cysteinylglycine + H2O <=> S-Substituted L-cysteine + Glycine (R04951, EC 3.4.13.-). Catalysed by dipeptidase D: pepD.
NADP+ => NADPH. 6-Phospho-D-gluconate + NADP+ <=> D-Ribulose 5-phosphate + CO2 + NADPH + H+ (R01528, EC 1.1.1.44). Catalysed by 6-phosphogluconate dehydrogenase: gnd (QIA23_03320).
NADP+ => NADPH. beta-D-Glucose 6-phosphate + NADP+ <=> D-Glucono-1,5-lactone 6-phosphate + NADPH + H+ (R02736, EC 1.1.1.363, 1.1.1.49). Catalysed by glucose-6-phosphate 1-dehydrogenase: zwf (QIA23_03735).

[Other genes on the map]
[EC:3.4.13.-]
